Phenylalanine, tyrosine and tryptophan biosynthesis - Bacillus caldolyticus
KEGG pathway bcal00400
Organism: Bacillus caldolyticus (Prokaryotes > Bacteria > Bacilli > Geobacillus)
Projected from a reference pathway through KEGG orthologs, so not all of it need apply to this organism.
Class: Metabolism > Amino acid metabolism

Shikimate pathway, phosphoenolpyruvate + erythrose-4P => chorismate (module M00022, complete in this genome):
(1) Phosphoenolpyruvate + D-Erythrose 4-phosphate => 2-Dehydro-3-deoxy-D-arabino-heptonate 7-phosphate. Phosphoenolpyruvate + D-Erythrose 4-phosphate + H2O <=> 2-Dehydro-3-deoxy-D-arabino-heptonate 7-phosphate + Orthophosphate (R01826, EC 2.5.1.54). Catalysed by 3-deoxy-7-phosphoheptulonate synthase / chorismate mutase: CWI35_14185.
(2) 2-Dehydro-3-deoxy-D-arabino-heptonate 7-phosphate => 3-Dehydroquinate. 2-Dehydro-3-deoxy-D-arabino-heptonate 7-phosphate <=> 3-Dehydroquinate + Orthophosphate (R03083, EC 4.2.3.4). Catalysed by 3-dehydroquinate synthase: CWI35_17390.
(3) 3-Dehydroquinate <=> 3-Dehydroshikimate. 3-Dehydroquinate <=> 3-Dehydroshikimate + H2O (R03084, EC 4.2.1.10). Catalysed by 3-dehydroquinate dehydratase I: CWI35_00135.
(4) 3-Dehydroshikimate <=> Shikimate. Shikimate + NADP+ <=> 3-Dehydroshikimate + NADPH + H+ (R02413, EC 1.1.1.25). Catalysed by shikimate dehydrogenase: CWI35_15770.
(5) Shikimate => Shikimate 3-phosphate. ATP + Shikimate <=> ADP + Shikimate 3-phosphate (R02412, EC 2.7.1.71). Catalysed by shikimate kinase: CWI35_00140.
(6) Shikimate 3-phosphate <=> 5-O-(1-Carboxyvinyl)-3-phosphoshikimate. Phosphoenolpyruvate + Shikimate 3-phosphate <=> Orthophosphate + 5-O-(1-Carboxyvinyl)-3-phosphoshikimate (R03460, EC 2.5.1.19). Catalysed by 3-phosphoshikimate 1-carboxyvinyltransferase: aroA (CWI35_17440).
(7) 5-O-(1-Carboxyvinyl)-3-phosphoshikimate => Chorismate. 5-O-(1-Carboxyvinyl)-3-phosphoshikimate <=> Chorismate + Orthophosphate (R01714, EC 4.2.3.5). Catalysed by chorismate synthase: CWI35_17385.

Tryptophan biosynthesis, chorismate => tryptophan (module M00023, partly present):
(1) Chorismate => Anthranilate. Chorismate + Ammonia <=> Anthranilate + Pyruvate + H2O (R00985, EC 4.1.3.27). Catalysed by anthranilate synthase component I: CWI35_17400. Alternatively: Chorismate + L-Glutamine <=> Anthranilate + Pyruvate + L-Glutamate (R00986, EC 4.1.3.27). Catalysed by anthranilate synthase component I: CWI35_17400.
(2) Anthranilate <=> N-(5-Phospho-D-ribosyl)anthranilate. N-(5-Phospho-D-ribosyl)anthranilate + Diphosphate <=> Anthranilate + 5-Phospho-alpha-D-ribose 1-diphosphate (R01073, EC 2.4.2.18). Catalysed by anthranilate phosphoribosyltransferase: trpD (CWI35_17405).
(3) N-(5-Phospho-D-ribosyl)anthranilate <=> 1-(2-Carboxyphenylamino)-1-deoxy-D-ribulose 5-phosphate (R03509, EC 5.3.1.24). Catalysed by phosphoribosylanthranilate isomerase: CWI35_17415.
(4) 1-(2-Carboxyphenylamino)-1-deoxy-D-ribulose 5-phosphate <=> Indoleglycerol phosphate. 1-(2-Carboxyphenylamino)-1-deoxy-D-ribulose 5-phosphate <=> Indoleglycerol phosphate + CO2 + H2O (R03508, EC 4.1.1.48). Catalysed by indole-3-glycerol phosphate synthase: CWI35_17410.
(5) Indoleglycerol phosphate <=> L-Tryptophan. L-Serine + Indoleglycerol phosphate <=> L-Tryptophan + D-Glyceraldehyde 3-phosphate + H2O (R02722, EC 4.2.1.20). Catalysed by tryptophan synthase alpha chain: CWI35_17425; tryptophan synthase beta chain: trpB (CWI35_17420), trpB (CWI35_17955).

Phenylalanine biosynthesis, chorismate => phenylpyruvate => phenylalanine (module M00024, partly present):
(1) Chorismate <=> Prephenate (R01715, EC 5.4.99.5). Catalysed by chorismate mutase: aroH (CWI35_17395); chorismate mutase: CWI35_15240; 3-deoxy-7-phosphoheptulonate synthase / chorismate mutase: CWI35_14185.
(2) Prephenate => Phenylpyruvate. Prephenate <=> Phenylpyruvate + H2O + CO2 (R01373, EC 4.2.1.51). Catalysed by prephenate dehydratase: CWI35_15245.
(3) Phenylpyruvate <=> L-Phenylalanine. L-Phenylalanine + 2-Oxoglutarate <=> Phenylpyruvate + L-Glutamate (R00694, EC 2.6.1.1, 2.6.1.9). Catalysed by aspartate aminotransferase: CWI35_17575; histidinol-phosphate aminotransferase: CWI35_17430.

Tyrosine biosynthesis, chorismate => HPP => tyrosine (module M00025, partly present):
(1) Chorismate <=> Prephenate. Reaction R01715 (aroH, CWI35_15240, CWI35_14185), as in step 1 of module M00024.
(2) Prephenate <=> 3-(4-Hydroxyphenyl)pyruvate. Prephenate + NAD+ <=> 3-(4-Hydroxyphenyl)pyruvate + CO2 + NADH + H+ (R01728, EC 1.3.1.12). Catalysed by prephenate dehydrogenase: CWI35_17435.
(3) 3-(4-Hydroxyphenyl)pyruvate <=> L-Tyrosine. L-Tyrosine + 2-Oxoglutarate <=> 3-(4-Hydroxyphenyl)pyruvate + L-Glutamate (R00734, EC 2.6.1.1, 2.6.1.9). Catalysed by aspartate aminotransferase: CWI35_17575; histidinol-phosphate aminotransferase: CWI35_17430.

Further reactions:
* L-Arogenate => L-Phenylalanine. L-Arogenate <=> L-Phenylalanine + H2O + CO2 (R00691, EC 4.2.1.51). Catalysed by prephenate dehydratase: CWI35_15245.
* Indoleglycerol phosphate <=> Indole. Indoleglycerol phosphate <=> Indole + D-Glyceraldehyde 3-phosphate (R02340, EC 4.2.1.20). Catalysed by tryptophan synthase alpha chain: CWI35_17425; tryptophan synthase beta chain: trpB.
* Indole => L-Tryptophan. L-Serine + Indole <=> L-Tryptophan + H2O (R00674, EC 4.2.1.20). Catalysed by tryptophan synthase alpha chain: CWI35_17425; tryptophan synthase beta chain: trpB.
* L-Phenylalanine <=> Phenylpyruvate. L-Phenylalanine + H2O + NAD+ <=> Phenylpyruvate + Ammonia + NADH + H+ (R00688, EC 1.4.1.20). Catalysed by phenylalanine dehydrogenase: CWI35_00265.
* 3-(4-Hydroxyphenyl)pyruvate <=> L-Tyrosine. L-Tyrosine + H2O + NAD+ <=> 3-(4-Hydroxyphenyl)pyruvate + Ammonia + NADH + H+ (R09830, EC 1.4.1.20). Catalysed by phenylalanine dehydrogenase: CWI35_00265.

Modules complete in this genome:
* Shikimate pathway, phosphoenolpyruvate + erythrose-4P => chorismate (M00022)
